Organism: Vespula vulgaris. Proteins placed by automatic annotation (unreviewed entries).

Sub-pathway: FMN from riboflavin (ATP route)
Step 1 of 1: riboflavin kinase (EC 2.7.1.26). Genes: HZH66_010727 (A0A834MWL3)
  riboflavin + ATP = FMN + ADP + H(+) [RHEA:14357]

Pathway: FMN biosynthesis (cofactor biosynthesis) in Vespula vulgaris.
